Peptidoglycan biosynthesis in Mycolicibacterium smegmatis MC2 155

Class: Cell wall biogenesis. Proteins placed by automatic annotation (unreviewed entries).

Member: UDP-N-acetylglucosamine 1-carboxyvinyltransferase (EC 2.5.1.7). Genes: murA (MSMEG_4932, A0R1Z6)
  phosphoenolpyruvate + UDP-N-acetyl-alpha-D-glucosamine = UDP-N-acetyl-3-O-(1-carboxyvinyl)-alpha-D-glucosamine + phosphate [RHEA:18681]
Member: UDP-N-acetylmuramoyl-L-alanyl-D-glutamate--2,6-diaminopimelate ligase (EC 6.3.2.13). Genes: murE (MSMEG_4232, A0R021)
  UDP-N-acetyl-alpha-D-muramoyl-L-alanyl-D-glutamate + meso-2,6-diaminopimelate + ATP = UDP-N-acetyl-alpha-D-muramoyl-L-alanyl-gamma-D-glutamyl-meso-2,6-diaminopimelate + ADP + phosphate + H(+) [RHEA:23676]
Member: peptidoglycan glycosyltransferase (EC 2.4.99.28). Genes: MSMEG_0032 (A0QNG4), ftsW (MSMEG_4228, A0R017)
  [GlcNAc-(1->4)-Mur2Ac(oyl-L-Ala-gamma-D-Glu-L-Lys-D-Ala-D-Ala)](n)-di-trans,octa-cis-undecaprenyl diphosphate + beta-D-GlcNAc-(1->4)-Mur2Ac(oyl-L-Ala-gamma-D-Glu-L-Lys-D-Ala-D-Ala)-di-trans,octa-cis-undecaprenyl diphosphate = [GlcNAc-(1->4)-Mur2Ac(oyl-L-Ala-gamma-D-Glu-L-Lys-D-Ala-D-Ala)](n+1)-di-trans,octa-cis-undecaprenyl diphosphate + di-trans,octa-cis-undecaprenyl diphosphate + H(+) [RHEA:23708]
Member: UDP-N-acetylmuramoyl-tripeptide--D-alanyl-D-alanine ligase (EC 6.3.2.10). Genes: murF (MSMEG_4231, A0R020)
  D-alanyl-D-alanine + UDP-N-acetyl-alpha-D-muramoyl-L-alanyl-gamma-D-glutamyl-meso-2,6-diaminopimelate + ATP = UDP-N-acetyl-alpha-D-muramoyl-L-alanyl-gamma-D-glutamyl-meso-2,6-diaminopimeloyl-D-alanyl-D-alanine + ADP + phosphate + H(+) [RHEA:28374]
Member: lipid II isoglutaminyl synthase (glutamine-hydrolyzing) (EC 6.3.5.13); glutaminase (EC 3.5.1.2). Genes: gatD (MSMEG_6277, A0R5Q8)
  beta-D-GlcNAc-(1->4)-Mur2Ac(oyl-L-Ala-gamma-D-Glu-L-Lys-D-Ala-D-Ala)-di-trans,octa-cis-undecaprenyl diphosphate + L-glutamine + ATP + H2O = beta-D-GlcNAc-(1->4)-Mur2Ac(oyl-L-Ala-D-isoglutaminyl-L-Lys-D-Ala-D-Ala)-di-trans,octa-cis-undecaprenyl diphosphate + L-glutamate + ADP + phosphate + H(+) [RHEA:57928]
  L-glutamine + H2O = L-glutamate + NH4(+) [RHEA:15889]
Member: lipid II isoglutaminyl synthase (glutamine-hydrolyzing) (EC 6.3.5.13). Genes: murT (MSMEG_6276, A0R5Q7)
  beta-D-GlcNAc-(1->4)-Mur2Ac(oyl-L-Ala-gamma-D-Glu-L-Lys-D-Ala-D-Ala)-di-trans,octa-cis-undecaprenyl diphosphate + L-glutamine + ATP + H2O = beta-D-GlcNAc-(1->4)-Mur2Ac(oyl-L-Ala-D-isoglutaminyl-L-Lys-D-Ala-D-Ala)-di-trans,octa-cis-undecaprenyl diphosphate + L-glutamate + ADP + phosphate + H(+) [RHEA:57928]
  beta-D-GlcNAc-(1->4)-Mur2Ac(oyl-L-Ala-gamma-D-Glu-L-Lys-D-Ala-D-Ala)-di-trans,octa-cis-undecaprenyl diphosphate + ATP = beta-D-GlcNAc-(1->4)-Mur2Ac(oyl-L-Ala-gamma-D-O-P-Glu-L-Lys-D-Ala-D-Ala)-di-trans,octa-cis-undecaprenyl diphosphate + ADP [RHEA:59488]
  beta-D-GlcNAc-(1->4)-Mur2Ac(oyl-L-Ala-gamma-D-O-P-Glu-L-Lys-D-Ala-D-Ala)-di-trans,octa-cis-undecaprenyl diphosphate + NH4(+) = beta-D-GlcNAc-(1->4)-Mur2Ac(oyl-L-Ala-D-isoglutaminyl-L-Lys-D-Ala-D-Ala)-di-trans,octa-cis-undecaprenyl diphosphate + phosphate + H(+) [RHEA:57932]
Other members. Genes: MSMEG_0233 (A0QP10), MSMEG_0674 (A0QQ95), MSMEG_0929 (A0QQZ4), MSMEG_1322 (A0QS24), MSMEG_3528 (A0QY44), MSMEG_4745 (A0R1G6), MSMEI_3449 (I7G323)
